A KEGG organism pathway
Organism: Rhodoferax koreensis (Prokaryotes > Bacteria > Betaproteobacteria > Rhodoferax)
Projected from a reference pathway through KEGG orthologs, so not all of it need apply to this organism.

Genes:
  RD110_07010: ribonuclease III [K03685; EC 3.1.26.3]
  RD110_19400: serine protein kinase RIO [K07178; EC 2.7.11.1]
  RD110_10235: oligoribonuclease [K13288; EC 3.1.-.-]

This pathway is Ribosome biogenesis in eukaryotes - Rhodoferax koreensis.
KEGG pathway rhy03008
Class: Genetic Information Processing > Translation
